aspartate biosynthesis

Organism: Streptococcus pneumoniae TIGR4
Source: SPNE170187Cyc 17.0 (computationally predicted pathway/genome database)

Identifier: ASPARTATESYN-PWY
Synonyms: aspartate biosynthesis and degradation
Pathway class: Aspartate Biosynthesis
Part of: superpathway of methionine biosynthesis (by sulfhydrylation); threonine biosynthesis; isoleucine biosynthesis I; aspartate superpathway; superpathway of methionine biosynthesis (transsulfuration)
Evidence: computational

Reaction steps:
1. L-glutamate + oxaloacetate => L-aspartate + 2-oxoglutarate (EC 2.6.1.1; ASPAMINOTRANS-RXN)
   enzyme: aspartate aminotransferase, encoded by SP_1544; located in unknown space

Genes (1): SP_1544
